IMP biosynthesis via salvage pathway in Staphylococcus intermedius NCTC 11048

Class: Purine metabolism. Proteins placed by automatic annotation (unreviewed entries).

Sub-pathway: IMP from hypoxanthine
Step 1 of 1: hypoxanthine phosphoribosyltransferase (EC 2.4.2.8). Genes: hpt (NCTC11048_02913, A0A380GBT7)
  GMP + diphosphate = guanine + 5-phospho-alpha-D-ribose 1-diphosphate [RHEA:25424]
  IMP + diphosphate = hypoxanthine + 5-phospho-alpha-D-ribose 1-diphosphate [RHEA:17973]
